Pathway: Protein processing in endoplasmic reticulum - Calditerrivibrio nitroreducens
KEGG pathway cni04141
Organism: Calditerrivibrio nitroreducens (Prokaryotes > Bacteria > Deferribacterota > Calditerrivibrio)
Derived from the reference map by orthology, which does not show that the pathway is active here.
Class: Genetic Information Processing > Folding, sorting and degradation

Genes:
  Calni_0147: Heat shock protein Hsp90 [K04079]
  Calni_1043: heat shock protein Hsp20 [K13993]
  Calni_1133: heat shock protein Hsp20 [K13993]
  Calni_1634: heat shock protein Hsp20 [K13993]
